Others in Campylobacter fetus subsp venerealis NCTC 10354
Subsystem of AGORA2 Campylobacter fetus subsp venerealis NCTC 10354, a genome-scale metabolic model of Campylobacter fetus subsp venerealis NCTC 10354, version 2.01. It holds 3 reactions and 6 genes.

- NADP+ + Protein dithiol <-> H+ + NADPH + Protein disulfide in the cytosol. NADPH protein-disulfide oxidoreductase, encoded by CFV354_RS09895 or CFV354_RS09900.
- ATP + Dephospho-CoA + H+ <-> Adenine + 2-(5-triphosphoribosyl)-3-dephospho-CoA in the cytosol. triphosphoribosyl-dephospho-CoA synthase, encoded by CFV354_RS08375 or upp [WP_002850580.1].
- H2O + Peptide-L-methionine + Oxidized thioredoxin <-> Peptide-L-methionine (R)-S-oxide + Reduced thioredoxin in the cytosol. Peptide-methionine thioredoxin-disulfide S-oxidoreductase, encoded by WP_002850078.1 or CFV354_RS06805.

Genes: CFV354_RS09895, CFV354_RS09900, CFV354_RS08375, upp, WP_002850078.1, CFV354_RS06805